Organism: Alaudala cheleensis. Proteins placed by automatic annotation (unreviewed entries).

Member: glutathione gamma-glutamate hydrolase (EC 3.4.19.13); gamma-glutamyltransferase (EC 2.3.2.2). Genes: Ggt7 (ALACHE_R07815, A0A7L2CJY6)
  glutathione + H2O = L-cysteinylglycine + L-glutamate [RHEA:28807]
  an N-terminal (5-L-glutamyl)-[peptide] + an alpha-amino acid = 5-L-glutamyl amino acid + an N-terminal L-alpha-aminoacyl-[peptide] [RHEA:23904]
  an S-substituted glutathione + H2O = an S-substituted L-cysteinylglycine + L-glutamate [RHEA:59468]
Member: glutathione gamma-glutamate hydrolase (EC 3.4.19.13); gamma-glutamyltransferase (EC 2.3.2.2). Genes: Ggt1 (ALACHE_R10395, A0A7L2BWL7), Ggt5 (ALACHE_R11862, A0A7L2C1Y7)
  an S-substituted glutathione + H2O = an S-substituted L-cysteinylglycine + L-glutamate [RHEA:59468]
  glutathione + H2O = L-cysteinylglycine + L-glutamate [RHEA:28807]
  an N-terminal (5-L-glutamyl)-[peptide] + an alpha-amino acid = 5-L-glutamyl amino acid + an N-terminal L-alpha-aminoacyl-[peptide] [RHEA:23904]

Pathway: glutathione metabolism (sulfur metabolism) in Alaudala cheleensis.
